One subsystem of Paraburkholderia_fungorum_MAG_01__testmultiplegenomes_RAST_fbamodel_SEED_model (TheMEMOLab/SalmonMicrobialGenomeAtlas_SMGA), a genome-scale metabolic model of Paraburkholderia fungorum: 6 reactions and 4 genes.
The model file names no subsystems; reactions are grouped by the subsystem or pathway that their identifiers have in BiGG, VMH, KEGG or MetaCyc, so a group may be only a fragment of its pathway.

- ATP + D-Glucose <-> ADP + H+ + D-glucose-6-phosphate in the cytosol_0. ATP:D-glucose 6-phosphotransferase (EC 2.7.1.1, 2.7.1.2), encoded by Paraburkholderia_fungorum_MAG_01__testmultiplegenomes.RAST.CDS.728.
- NAD + L-Inositol <-> NADH + H+ + 2-Inosose in the cytosol_0. myo-Inositol:NAD+ 2-oxidoreductase (EC 1.1.1.18), encoded by (Paraburkholderia_fungorum_MAG_01__testmultiplegenomes.RAST.CDS.376 or Paraburkholderia_fungorum_MAG_01__testmultiplegenomes.RAST.CDS.377) or (Paraburkholderia_fungorum_MAG_01__testmultiplegenomes.RAST.CDS.377 or Paraburkholderia_fungorum_MAG_01__testmultiplegenomes.RAST.CDS.376).
- Glucose-1-phosphate + TTP -> PPi + dTDPglucose in the cytosol_0. dTTP:alpha-D-glucose-1-phosphate thymidylyltransferase (EC 2.7.7.24), encoded by unknown gene.
- dTDPglucose -> H2O + dTDP-4-oxo-6-deoxy-D-glucose in the cytosol_0. dTDPglucose 4,6-hydro-lyase (EC 4.2.1.46), encoded by Paraburkholderia_fungorum_MAG_01__testmultiplegenomes.RAST.CDS.2296.
- dTDP-4-oxo-6-deoxy-D-glucose -> dTDP-4-oxo-L-rhamnose in the cytosol_0. dTDP-4-dehydro-6-deoxy-D-glucose 3,5-epimerase (EC 5.1.3.13), encoded by unknown gene.
- dTDP-4-oxo-L-rhamnose + NADPH + H+ -> NADP + dTDP-rhamnose in the cytosol_0. dTDP-6-deoxy-L-mannose:NADP+ 4-oxidoreductase (EC 1.1.1.133), encoded by unknown gene.

Subsystem: Streptomycin biosynthesis